Nucleotide excision repair - Edwardsiella hoshinae
KEGG pathway eho03420
Organism: Edwardsiella hoshinae (Prokaryotes > Bacteria > Enterobacteria > Edwardsiella)
Projected from a reference pathway through KEGG orthologs, so not all of it need apply to this organism.
Only part of this genome's gene assignments is listed here.
Class: Genetic Information Processing > Replication and repair

Genes
  ligA (A9798_11060): DNA ligase (NAD(+)) LigA [K01972; EC 6.5.1.2]
  A9798_16720: DNA polymerase I [K02335; EC 2.7.7.7]
  A9798_16190: DNA helicase II [K03657; EC 5.6.2.4]
  A9798_06615: transcription-repair coupling factor [K03723; EC 5.6.2.4]
